Pathway: Basal transcription factors - Octopus bimaculoides (California two-spot octopus)
KEGG pathway obi03022
Organism: Octopus bimaculoides (California two-spot octopus) (Eukaryotes > Animals > other Protostomes > Mollusks)
The steps and any description are KEGG's general ones. This genome's genes are matched to them by orthology.
Class: Genetic Information Processing > Transcription

Genes
- 106870844: transcription initiation factor IIA subunit 1 [K03122]
- 106873790: transcription initiation factor IIA subunit 2 [K03123]
- 106877794: transcription initiation factor IIB [K03124]
- 106870472: uncharacterized protein LOC106870472 [K03120]
- 106877877: transcription initiation factor TFIID subunit 1 isoform X1 [K03125; EC 2.3.1.48, 2.7.11.1]
- 106873886: LOW QUALITY PROTEIN: transcription initiation factor TFIID subunit 2 [K03128]
- 106867560: transcription initiation factor TFIID subunit 7 [K03132]
- 106873826: transcription initiation factor TFIID subunit 8 [K14649]
- 106875157: transcription initiation factor TFIID subunit 3 [K14650]
- 106883341: transcription initiation factor TFIID subunit 10 isoform X1 [K03134]
- 106884287: TAF5-like RNA polymerase II p300/CBP-associated factor-associated factor 65 kDa subunit 5L [K03130]
- 106871336: transcription initiation factor TFIID subunit 5 [K03130]
- 106882896: transcription initiation factor TFIID subunit 4 [K03129]
- 106874819: transcription initiation factor TFIID subunit 12 [K03126]
- 106875417: transcription initiation factor TFIID subunit 6 [K03131]
- 106876645: uncharacterized protein LOC106876645 isoform X1 [K03131]
- 106873098: transcription initiation factor TFIID subunit 9B [K14535]
- 106882688: transcription initiation factor TFIID subunit 11 [K03135]
- 106873646: transcription initiation factor TFIID subunit 13 isoform X2 [K03127]
- 106883880: general transcription factor IIE subunit 1 [K03136]
- 106868283: transcription initiation factor IIE subunit beta [K03137]
- 106881049: general transcription factor IIF subunit 1 [K03138]
- 106882034: general transcription factor IIF subunit 2 [K03139; EC 5.6.2.-]
- 106872060: general transcription factor IIH subunit 1 [K03141]
- 106875921: general transcription factor IIH subunit 2 [K03142]
- 106870275: general transcription factor IIH subunit 3 [K03143]
- 106879324: general transcription factor IIH subunit 4 [K03144]
- 106882049: general transcription and DNA repair factor IIH helicase subunit XPB [K10843; EC 5.6.2.4]
- 106868561: general transcription and DNA repair factor IIH helicase subunit XPD [K10844; EC 5.6.2.3]
- 106883163: cyclin-dependent kinase 7 isoform X1 [K02202; EC 2.7.11.22, 2.7.11.23]
- 106873812: CDK-activating kinase assembly factor MAT1 isoform X1 [K10842]
- 106879470: cyclin-H isoform X1 [K06634]
